Murein Recycling in Novosphingobium naphthalenivorans NBRC 102051
Subsystem of EMBL GEMs Novosphingobium naphthalenivorans NBRC 102051, a genome-scale metabolic model of Novosphingobium naphthalenivorans NBRC 102051. It holds 29 reactions and 21 genes.
The model file names no subsystems; reactions are grouped by the subsystem or pathway that their identifiers have in BiGG, VMH, KEGG or MetaCyc, so a group may be only a fragment of its pathway.

reaction | equation | compartment | EC | gene rule | PMID
L-alanyl-gamma-glutamate epimerase | L-alanine-D-glutamate ⇌ L-alanine-L-glutamate | cytosol | 5.1.1.20 | WP_067733874.1 | -
L-alanyl-gamma-L-glutamate peptidase | L-alanine-L-glutamate + H2O → L-Alanine + L-Glutamate | cytosol | 3.4.13.18 | - | -
Murein D,D-endopeptidase (murein5px4p) (periplasm) | H2O + Two disacharide linked murein units, pentapeptide crosslinked tetrapeptide (A2pm->D-ala) (middle of chain) → Two linked disacharide pentapeptide and tetrapeptide murein units (uncrosslinked, middle of chain) | periplasm | - | WP_067733880.1 | -
Murein D,D-endopeptidase (murein4px4px4p) (periplasm) | H2O + Three disacharide linked murein units (tetrapeptide crosslinked tetrapeptide (A2pm->D-ala) & tetrapeptide corsslinked tetrapeptide (A2pm->D-ala)) (middle of chain) → Three disacharide linked murein units (tetrapeptide crosslinked tetrapeptide (A2pm->D-ala), one uncrosslinked tetrapaptide) (middle of chain) | periplasm | - | WP_067733880.1 | -
Murein lytic transglycosylase (murein4px4p4p) (periplasm) | Three disacharide linked murein units (tetrapeptide crosslinked tetrapeptide (A2pm->D-ala), one uncrosslinked tetrapaptide) (middle of chain) → N-Acetyl-D-glucosamine(anhydrous)N-Acetylmuramyl-tetrapeptide + Two disacharide linked murein units, tetrapeptide corsslinked tetrapeptide (A2pm->D-ala) (middle of chain) | periplasm | - | WP_013832718.1 or WP_067732659.1 or WP_067733168.1 or WP_067733317.1 or WP_067735862.1 or WP_067737793.1 | -
N-Acetyl-D-glucosamine(anhydrous)N-Acetylmuramyl-tetrapeptide amidase (periplasm) | N-Acetyl-D-glucosamine(anhydrous)N-Acetylmuramyl-tetrapeptide + H2O → L-alanine-D-glutamate-meso-2,6-diaminoheptanedioate-D-alanine + N-Acetyl-D-glucosamine(anhydrous)N-Acetylmuramic acid | periplasm | - | WP_067738613.1 | -
GlcNAc-anhMurNAc transport in via proton symport (periplasm) | N-Acetyl-D-glucosamine(anhydrous)N-Acetylmuramic acid [periplasm] + H+ [periplasm] → N-Acetyl-D-glucosamine(anhydrous)N-Acetylmuramic acid [cytosol] + H+ [cytosol] | several | - | WP_067736176.1 | -
N-Acetyl-D-glucosamine(anhydrous)N-Acetylmuramyl beta -1,4-N-acetylglucosaminidase | N-Acetyl-D-glucosamine(anhydrous)N-Acetylmuramic acid + H2O → N-Acetyl-D-glucosamine + 1,6-anhydrous-N-Acetylmuramate | cytosol | - | WP_067734627.1 or WP_084384856.1 | -
N-acetylglucosamine kinase | N-Acetyl-D-glucosamine + ATP → N-Acetyl-D-glucosamine 6-phosphate + ADP + H+ | cytosol | 2.7.1.59 | - | -
1,6-anhydrous-N-Acetylmuramate kinase | 1,6-anhydrous-N-Acetylmuramate + ATP + H2O → N-acetylmuramate 6-phosphate + ADP + H+ | cytosol | - | - | -
GlcNAc-anhMurNAc tetrapeptide transport in via proton symport (periplasm) | N-Acetyl-D-glucosamine(anhydrous)N-Acetylmuramyl-tetrapeptide [periplasm] + H+ [periplasm] → N-Acetyl-D-glucosamine(anhydrous)N-Acetylmuramyl-tetrapeptide [cytosol] + H+ [cytosol] | several | - | WP_067736176.1 | -
N-Acetyl-D-glucosamine(anhydrous)N-Acetylmuramyl-tetrapeptide amidase | N-Acetyl-D-glucosamine(anhydrous)N-Acetylmuramyl-tetrapeptide + H2O → L-alanine-D-glutamate-meso-2,6-diaminoheptanedioate-D-alanine + N-Acetyl-D-glucosamine(anhydrous)N-Acetylmuramic acid | cytosol | - | WP_067737993.1 | -
Tetrapeptide L,D-carboxypeptidase | L-alanine-D-glutamate-meso-2,6-diaminoheptanedioate-D-alanine + H2O → L-alanine-D-glutamate-meso-2,6-diaminoheptanedioate + D-Alanine | cytosol | - | WP_067737596.1 | -
UDP-N-acetylmuramate:L-alanyl-gamma-D-glutamyl-meso-diaminopimelate ligase | L-alanine-D-glutamate-meso-2,6-diaminoheptanedioate + ATP + UDP-N-acetylmuramate → ADP + H+ + Phosphate + UDP-N-acetylmuramoyl-L-alanyl-D-gamma-glutamyl-meso-2,6-diaminopimelate | cytosol | - | - | -
N-Acetyl-D-glucosamine(anhydrous)N-Acetylmuramyl-tetrapeptide L,D-carboxypeptidase | N-Acetyl-D-glucosamine(anhydrous)N-Acetylmuramyl-tetrapeptide + H2O → D-Alanine + N-Acetyl-D-glucosamine(anhydrous)N-Acetylmuramyl-tripeptide | cytosol | - | WP_067737596.1 | -
N-Acetyl-D-glucosamine(anhydrous)N-Acetylmuramyl-tripeptide amidase | N-Acetyl-D-glucosamine(anhydrous)N-Acetylmuramyl-tripeptide + H2O → L-alanine-D-glutamate-meso-2,6-diaminoheptanedioate + N-Acetyl-D-glucosamine(anhydrous)N-Acetylmuramic acid | cytosol | - | WP_067737993.1 | -
N-Acetyl-D-glucosamine(anhydrous)N-Acetylmuramyl-tripeptide beta -1,4-N-acetylglucosaminidase | N-Acetyl-D-glucosamine(anhydrous)N-Acetylmuramyl-tripeptide + H2O → N-Acetyl-D-glucosamine + 1,6-anhydrous-N-Acetylmuramyl-tripeptide | cytosol | - | WP_067734627.1 or WP_084384856.1 | -
Anhydrous-N-Acetylmuramyl-tripeptide amidase | 1,6-anhydrous-N-Acetylmuramyl-tripeptide + H2O → L-alanine-D-glutamate-meso-2,6-diaminoheptanedioate + 1,6-anhydrous-N-Acetylmuramate | cytosol | - | WP_067737993.1 | -
N-Acetyl-D-glucosamine(anhydrous)N-Acetylmuramyl-tetrapeptide beta -1,4-N-acetylglucosaminidase | N-Acetyl-D-glucosamine(anhydrous)N-Acetylmuramyl-tetrapeptide + H2O → N-Acetyl-D-glucosamine + 1,6-anhydrous-N-Acetylmuramyl-tetrapeptide | cytosol | - | WP_067734627.1 or WP_084384856.1 | -
Anhydrous-N-Acetylmuramyl-tetrapeptide amidase | 1,6-anhydrous-N-Acetylmuramyl-tetrapeptide + H2O → L-alanine-D-glutamate-meso-2,6-diaminoheptanedioate-D-alanine + 1,6-anhydrous-N-Acetylmuramate | cytosol | - | WP_067737993.1 | -
Anhydrous-N-Acetylmuramyl-tetrapeptide L,D-carboxypeptidase | 1,6-anhydrous-N-Acetylmuramyl-tetrapeptide + H2O → D-Alanine + 1,6-anhydrous-N-Acetylmuramyl-tripeptide | cytosol | - | WP_067737596.1 | -
Murein D,D-endopeptidase (murein4px4p) (periplasm) | H2O + Two disacharide linked murein units, tetrapeptide corsslinked tetrapeptide (A2pm->D-ala) (middle of chain) → Two linked disacharide tetrapeptide murein units (uncrosslinked, middle of chain) | periplasm | - | WP_067733880.1 | -
Murein lytic transglycosylase (murein4p4p) (periplasm) | Two linked disacharide tetrapeptide murein units (uncrosslinked, middle of chain) → 2 N-Acetyl-D-glucosamine(anhydrous)N-Acetylmuramyl-tetrapeptide | periplasm | - | WP_013832718.1 or WP_067732659.1 or WP_067733168.1 or WP_067733317.1 or WP_067735862.1 or WP_067737793.1 | -
Murein L,D-endopeptidase (murein3px3p) (periplasm) | H2O + Two disacharide linked murein units, tripeptide crosslinked tripeptide (A2pm->A2pm) (middle of chain) → Two linked disacharide tripeptide murein units (uncrosslinked, middle of chain) | periplasm | - | WP_067732487.1 or WP_067732488.1 or WP_067732693.1 or WP_067733957.1 or WP_067735298.1 or WP_067737053.1 or WP_084384664.1 | -
Murein lytic transglycosylase (murein3p3p) (periplasm) | Two linked disacharide tripeptide murein units (uncrosslinked, middle of chain) → 2 N-Acetyl-D-glucosamine(anhydrous)N-Acetylmuramyl-tripeptide | periplasm | - | WP_013832718.1 or WP_067732659.1 or WP_067733168.1 or WP_067733317.1 or WP_067735862.1 or WP_067737793.1 | -
N-Acetyl-D-glucosamine(anhydrous)N-Acetylmuramyl-tripeptide amidase (periplasm) | N-Acetyl-D-glucosamine(anhydrous)N-Acetylmuramyl-tripeptide + H2O → L-alanine-D-glutamate-meso-2,6-diaminoheptanedioate + N-Acetyl-D-glucosamine(anhydrous)N-Acetylmuramic acid | periplasm | - | WP_067738613.1 | -
GlcNAc-anhMurNAc tripeptide transport in via proton symport (periplasm) | N-Acetyl-D-glucosamine(anhydrous)N-Acetylmuramyl-tripeptide [periplasm] + H+ [periplasm] → N-Acetyl-D-glucosamine(anhydrous)N-Acetylmuramyl-tripeptide [cytosol] + H+ [cytosol] | several | - | WP_067736176.1 | -
Murein L,D-endopeptidase (murein5px3p) (periplasm) | H2O + Two disacharide linked murein units, pentapeptide corsslinked tripeptide (A2pm->A2pm) (middle of chain) → Two linked disacharide pentapeptide and tripeptide murein units (uncrosslinked, middle of chain) | periplasm | - | WP_067732487.1 or WP_067732488.1 or WP_067732693.1 or WP_067733957.1 or WP_067735298.1 or WP_067737053.1 or WP_084384664.1 | -
Murein lytic transglycosylase (murein4p3p) (periplasm) | Two linked disacharide tetrapeptide and tripeptide murein units (uncrosslinked, middle of chain) → N-Acetyl-D-glucosamine(anhydrous)N-Acetylmuramyl-tripeptide + N-Acetyl-D-glucosamine(anhydrous)N-Acetylmuramyl-tetrapeptide | periplasm | - | WP_013832718.1 or WP_067732659.1 or WP_067733168.1 or WP_067733317.1 or WP_067735862.1 or WP_067737793.1 | -